Pathway: Virion - Human immunodeficiency virus - Phyllopteryx taeniolatus (common seadragon)
KEGG pathway ptao03260
Organism: Phyllopteryx taeniolatus (common seadragon) (Eukaryotes > Animals > Fishes > other Teleostei)
Genes are placed on KEGG's reference pathway by orthology. The organism may not use every step.
Class: Genetic Information Processing > Information processing in viruses

## Genes
133479242: C-C chemokine receptor type 1 [K04180]
133487079: C-X-C chemokine receptor type 4-like [K04189]
133489284: C-X-C chemokine receptor type 4-like isoform X1 [K04189]
cd4-1 (133480137): T-cell surface glycoprotein CD4 [K06454]
